# Solute transport > carrier-mediated transport > APC superfamily > AAAP family > amino acid transporter (ANT)

Organism: Chenopodium quinoa
Source: MapMan bin assignment (MapMan store resource 546)

Genes assigned to this bin (2):
- aur62002054-ra
- aur62003741-ra

Identifier: 24.2.3.4.4
Parent bin: Solute transport > carrier-mediated transport > APC superfamily > AAAP family
